EMBL GEMs Frankia discariae BCU110501, a genome-scale metabolic model of Frankia discariae BCU110501: subsystems with one or two reactions
The model file names no subsystems; reactions are grouped by the subsystem or pathway that their identifiers have in BiGG, VMH, KEGG or MetaCyc, so a group may be only a fragment of its pathway.

1 2 Propanediol Catabolism
- (R)-Propane-1,2-diol -> H2O + Propanal in the cytosol. R Propane 1 2 diol dehydratase, no gene assigned.
- CoA + NAD+ + Propanal <-> H+ + NADH + Propanoyl-CoA in the cytosol. Methylmalonate-semialdehyde dehydrogenase (propanol) (EC 1.2.1.87), encoded by WP_018501372.1.

PHAs Metabolism
- (R)-3-Hydroxyhexanoyl-[acyl-carrier protein] + CoA <-> Acyl carrier protein + (R)-Hydroxyhexanoyl-CoA in the cytosol. 3 Hydroxyacyl ACPCoA Transacylase, no gene assigned.
- 3-Oxohexanoyl-CoA + H+ + NADPH <-> NADP+ + (R)-Hydroxyhexanoyl-CoA in the cytosol. 3R  3 Hydroxyacyl CoANADP oxidoreductase (EC 1.1.1.36), encoded by WP_018505903.1.

Benzoate degradation
- CoA + 3-Oxoadipyl-CoA -> Acetyl-CoA + Succinyl-CoA in the cytosol. 3-oxoadipyl-CoA thiolase (EC 2.3.1.174), encoded by WP_018501340.1 or WP_026240300.1.

Aromatic Compounds Degradation, B Ketoadipate pathway
- 4-Hydroxybenzoate + H+ + NADPH + O2 -> H2O + NADP+ + 3,4-Dihydroxybenzoate in the cytosol. 4 hydroxybenzoate NADPHoxygen oxidoreductase  3 hydroxylating (EC 1.14.13.33), encoded by WP_026240264.1.
- 3-Dehydroshikimate -> H2O + 3,4-Dihydroxybenzoate in the cytosol. Dehydroshikimate dehydratase (EC 4.2.1.118), encoded by WP_018501375.1.

Aminosugars metabolism
- N-Acetyl-D-glucosamine 6-phosphate <-> N-Acetyl-D-glucosamine 1-phosphate in the cytosol. Phosphoacetylglucosamine mutase (EC 5.4.2.3), encoded by WP_018505100.1.

Carbohydrate Metabolism
- (S)-2-Acetolactate + H+ -> CO2 + R Acetoin in the cytosol. Acetolactate decarboxylase (EC 4.1.1.5), no gene assigned.

Pyruvate Met
- Acetyl phosphate + H2O -> Acetate + H+ + Phosphate in the cytosol. Acylphosphatase (2) (EC 3.6.1.7), encoded by WP_018504551.1.

Purine synthesis
- Adenosine + GTP -> AMP + GDP + H+ in the cytosol. Adenosine kinase, encoded by WP_026239577.1.
- Adenosine + DGTP -> AMP + DGDP + H+ in the cytosol. Adenosine kinase, encoded by WP_026239577.1.

Transport of unknown mechanism
- Acetamide [extracellular space] <-> Acetamide [cytosol]. Acetamide transport, extracellular, no gene assigned.

Coenzymes and prosthetic groups
- 5-amino-1-(5-phospho-D-ribosyl)imidazole + H2O -> 4-Amino-5-hydroxymethyl-2-methylpyrimidine + Glycolaldehyde + 0.5 O2 + Phosphate in the cytosol. 4 amino 5 hydroxymethyl 2 methylpyrimidine synthetase, encoded by WP_051105584.1.

IMP Biosynthesis
- 5-amino-1-(5-phospho-D-ribosyl)imidazole + CO2 <-> 5-amino-1-(5-phospho-D-ribosyl)imidazole-4-carboxylate + H+ in the cytosol. Phosphoribosylaminoimidazole carboxylase (EC 4.1.1.21), encoded by WP_026240449.1 or (WP_018501527.1 and WP_018504192.1) or (WP_018504192.1 and WP_026240449.1).

Ubiquinone Biosynthesis
- 2-Demethylmenaquinone 8 + S-Adenosyl-L-methionine + H+ -> S-Adenosyl-L-homocysteine + Menaquinol 8 in the cytosol. S-adenosylmethione:2-demthylmenaquinone methyltransferase (menaquinone 8), encoded by WP_018505178.1.

Starch metabolism
- 199 H2O + Amylose (n=300 repeat units, alpha-1,4-glc) -> 100 D-Glucose + 100 Maltose in the extracellular space. Amylose hydrolysis by alpha-1,4-amylase, encoded by WP_018503733.1.

Glycine, serine and threonine metabolism
- Betaine aldehyde + H2O + NAD+ -> Glycine betaine + 2 H+ + NADH in the cytosol. Betaine-aldehyde dehydrogenase (EC 1.2.1.8), encoded by WP_018500735.1 or WP_020572422.1.
- Glycine + H+ + Lipoylprotein -> CO2 + S Aminomethyldihydrolipoylprotein in the cytosol. Glycine-cleavage complex (EC 1.4.4.2), encoded by WP_018501187.1.

Alternate Carbon and Nitrogen source, Amines and Polyamines Metabolism
- Betaine aldehyde + H2O + NADP+ -> Glycine betaine + 2 H+ + NADPH in the cytosol. Betaine-aldehyde dehydrogenase (EC 1.2.1.8), encoded by WP_018500735.1 or WP_020572422.1.

Butanoate metabolism
- NAD+ + R R 2 3 Butanediol <-> H+ + NADH + R Acetoin in the cytosol. R R  butanediol dehydrogenase (EC 1.1.1.4), encoded by WP_018506307.1.
- CO2 + H2O <-> H+ + Bicarbonate in the cytosol. HCO3 equilibration reaction (EC 4.2.1.1), encoded by WP_018500987.1 or WP_020572263.1 or WP_026240296.1 (can also be spontaneous).

Secondary transporters
- 2-Dehydro-3-deoxy-D-gluconate [extracellular space] + H+ [extracellular space] <-> 2-Dehydro-3-deoxy-D-gluconate [cytosol] + H+ [cytosol]. 2-dehydro-3-deoxy-D-gluconate transport via proton symport, reversible, no gene assigned.
- H+ [extracellular space] + D-Sorbitol [extracellular space] -> H+ [cytosol] + D-Sorbitol [cytosol]. D sorbitol transport in via proton symport, no gene assigned.

Folate biosynthesis
- Dihydroneopterin -> Glycolaldehyde + 2 Amino 4 hydroxy 6 hydroxymethyl 7 8 dihydropteridine in the cytosol. Dihydroneopterin aldolase, encoded by WP_018502426.1.

UTP/CTP de novo Synthesis
- (S)-Dihydroorotate + Menaquinone 6 <-> Orotate + Menaquinol 6 in the cytosol. DHORD3 (EC 1.3.3.1), no gene assigned.

Methane metabolism
- Formate + NAD+ -> CO2 + NADH in the cytosol. Formate dehydrogenase (EC 1.2.1.2), encoded by WP_018504389.1 and WP_026240320.1.

Wood Ljungadhl Pathway
- CO2 + H+ + Ferredoxin (reduced form 4:2) -> Formate + Ferredoxin (oxidized form 4:2) in the cytosol. Formate Dehydrogenase(Ferredoxin dependent), encoded by WP_051105567.1.

Respiratory chain
- NADP+ + Reduced ferredoxin <-> H+ + NADPH + Oxidized ferredoxin in the cytosol. FRDO (EC 1.18.1.2), encoded by WP_018505158.1 and WP_018505159.1.
- D-Lactate + Menaquinone 6 -> Pyruvate + Menaquinol 6 in the cytosol. LDH D1, encoded by WP_018501592.1.

One carbon pool by folate
- 5,6,7,8-Tetrahydrofolate + S Aminomethyldihydrolipoylprotein -> 5,10-Methylenetetrahydrofolate + Ammonium + Dihydrolipolprotein in the cytosol. Glycine cleavage complex (EC 2.1.2.10), encoded by WP_018503562.1.

Glucan Metabolism
- 3 H2O + Beta-1,3/1,4-glucan (Barley, n=4, Glc beta1->3,4 Glc) -> 4 D-Glucose in the cytosol. Glucan hydrolysis by beta-1,4- and beta-1,3 glucosidase, encoded by WP_018503457.1 or WP_018504061.1.
- 5 H2O + Beta-1,3/1,4-glucan (Barley, n=6, Glc beta1->3,4 Glc) -> 6 D-Glucose in the cytosol. Glucan hydrolysis by beta-1,4- and beta-1,3 glucosidase, encoded by WP_018503457.1 or WP_018504061.1.

Glycogen Metabolism
- 1124 H2O + Glycogen (n=1500 repeat units) (glc alpha 1,4/6 glc) -> 750 D-Glucose + 375 Maltose in the extracellular space. Glycogen hydrolysis by samylases, encoded by WP_018503733.1.

Glutathione metabolism
- 2 Reduced glutathione + Hydrogen peroxide -> Oxidized glutathione + 2 H2O in the cytosol. Glutathione peridoxase (EC 1.11.1.9), encoded by WP_018502696.1.
- ATP + 2 H2O + 5-Oxoproline -> ADP + L-Glutamate + H+ + Phosphate in the cytosol. 5-Oxoproline amidohydrolase (ATP-hydrolysing) (ir) (EC 3.5.2.9), encoded by WP_018505275.1.

Putative Transporters
- 3-hydroxycinnamic acid [extracellular space] + H+ [extracellular space] <-> 3-hydroxycinnamic acid [cytosol] + H+ [cytosol]. 3-hydroxycinnamic acid transport via proton symport, reversible, encoded by WP_018502855.1.
- 3-(3-hydroxy-phenyl)propionate [extracellular space] + H+ [extracellular space] <-> 3-(3-hydroxy-phenyl)propionate [cytosol] + H+ [cytosol]. 3-(3-hydroxyphenyl)propionate transport via proton symport, reversible, encoded by WP_018502855.1.

Terpenoid backbone biosynthesis
- Hydroxymethylglutaryl CoA -> Acetoacetate + Acetyl-CoA in the cytosol. Hydroxymethylglutaryl-CoA lyase (EC 4.1.3.4), encoded by WP_018504774.1.

Channel-type facilitator
- Potassium [cytosol] + H+ [extracellular space] -> H+ [cytosol] + Potassium [extracellular space]. Potassium transport out via proton antiport, encoded by WP_018500178.1 or WP_018500181.1 or WP_018500182.1 or WP_018502641.1.
- Nitrite [cytosol] -> Nitrite [extracellular space]. Nitrite transport, extracellular, encoded by WP_018500842.1.

Laminarine Metabolism
- H2O + Laminaribiose -> 2 D-Glucose in the cytosol. Laminaribiase, encoded by WP_018503457.1.
- 14 H2O + Laminarin (n=30 repeat units, beta -1,3 glc) -> 15 Laminaribiose in the extracellular space. Laminarinase (extracellular), encoded by WP_018504061.1.

Inositol phosphate metabolism
- D-Glucose 6-phosphate -> 1D-myo-Inositol 1-phosphate in the cytosol. Myo Inositol 1 phosphate synthase (EC 5.5.1.4), encoded by WP_018504076.1 or WP_026240355.1.

Inositol Metabolism
- CoA + Malonate semialdehyde + NAD+ -> Acetyl-CoA + CO2 + NADH in the cytosol. Methylmalonate-semialdehyde dehydrogenase (malonic semialdehyde) (EC 1.2.1.27), encoded by WP_018501372.1.

Sugar Metabolism
- Maltoheptaose -> Maltooligosyltrehalose in the cytosol. MOTS, encoded by WP_026239209.1.
- H2O + Maltooligosyltrehalose -> Maltopentaose + Trehalose in the cytosol. MOTH, encoded by WP_018500129.1.

Nicotinate and nicotinamide metabolism
- H+ + Nicotinate + 5-Phospho-alpha-D-ribose 1-diphosphate -> Nicotinate D-ribonucleotide + Diphosphate in the cytosol. NAPRTase (EC 2.4.2.11), encoded by WP_020572652.1.

Purine metabolism
- ATP + IDP -> ADP + ITP in the cytosol. Nucleoside diphosphate kinase  ATPIDP (EC 2.7.4.6), encoded by WP_018500225.1.

Other
- H+ + Ammonia <-> Ammonium in the cytosol. Ammomnium proton dissociation, spontaneous (no gene).

Biomass and maintenance functions
- ATP + H2O -> ADP + H+ + Phosphate in the cytosol. Nucleoside-triphosphatase (ATP) (EC 3.6.4.9), encoded by WP_018500914.1 or WP_018502271.1 or WP_018506207.1 or WP_026239157.1.
- ATP + H2O -> ADP + H+ + Phosphate in the cytosol. ATP maintenance requirement (EC 3.6.1.15, 3.6.1.3, 3.6.1.5), spontaneous (no gene).

Nitrite metabolism
- Nitrate + Reduced thioredoxin -> H2O + Nitrite + Oxidized thioredoxin in the cytosol. NTRARz, encoded by WP_018505585.1.

Gluconeogenesis
- H+ + Pyruvate + Lipoamide -> CO2 + S-Acetyldihydrolipoamide in the cytosol. Pyruvate dehydrogenase (lipoamide) (EC 1.2.4.1), encoded by WP_018502707.1 or (WP_018504028.1 and WP_020572335.1).
- CoA + S-Acetyldihydrolipoamide <-> Acetyl-CoA + Dihydrolipoamide in the cytosol. Pyruvate dehydrogenase (dihydrolipoamide) reversible (EC 2.3.1.12), encoded by WP_018501033.1.

Respiration
- ATP + Diphosphate -> ADP + Inorganic triphosphate in the cytosol. Polyphosphate kinase, encoded by WP_018503159.1 or WP_018504526.1.
- ATP + Phosphate -> ADP + Diphosphate in the cytosol. Polyphosphate kinase, encoded by WP_018503159.1.

CoA Biosynthesis
- D-4'-Phosphopantothenate + ATP + L-Cysteine -> N-((R)-4-Phosphopantothenoyl)-L-cysteine + AMP + H+ + Diphosphate in the cytosol. 4'-Phosphopantothenate:L-cysteine ligase (EC 6.3.2.5), encoded by WP_020572543.1.

Vitamin B6 metabolism
- O2 + Pyridoxine -> Hydrogen peroxide + Pyridoxal in the cytosol. Pyridoxine oxidase (EC 1.4.3.5), encoded by WP_018503993.1.

Pyridoxine Metabolism
- 2 Hydrogen peroxide + Pyridoxamine -> 2 H2O + Ammonium + 0.5 O2 + Pyridoxal in the cytosol. Pyridoxal oxidase (EC 1.4.3.5), encoded by WP_018503993.1.

Cofactor Metabolism
- Fe2+ + Sirohydrochlorin 2 -> 2 H+ + Siroheme in the cytosol. SHCHF2, encoded by WP_018502570.1.

Oxidoreduction of electron transfer metabolites
- H+ + NADPH + Succinyl-CoA <-> CoA + NADP+ + Succinic semialdehyde in the cytosol. Succinyl-coA reductase (NADPH) (EC 1.2.1.76), encoded by WP_035752051.1.

Sulfur Cysteine and methionine metabolism
- 8 H+ + Sulfite + 6 Reduced ferredoxin -> 3 H2O + Hydrogen sulfide + 6 Oxidized ferredoxin in the cytosol. Ferredoxin-sulfite reductase (EC 1.8.7.1), no gene assigned.

Cofactor and Prosthetic Group Metabolism
- Hydrogen peroxide + Reduced thioredoxin -> 2 H2O + Oxidized thioredoxin in the cytosol. Hydrogen peroxide reductase (thioredoxin) (EC 1.11.1.16), encoded by WP_018502696.1 or (WP_018503729.1 and WP_018504224.1) or (WP_018504086.1 and WP_018504224.1) or (WP_018504224.1 and WP_020572752.1).

Aminosugar metabolism
- H2O + UDP-N-acetyl-D-glucosamine -> N-Acetyl-D-mannosamine + H+ + UDP in the cytosol. UDP-N-acetyl-D-glucosamine 2-epimerase (Hydrolysis) (EC 5.1.3.7), encoded by WP_018503425.1 or WP_063826592.1.

Nucleotides and nucleic acids
- 2 H2O + O2 + Urate -> Allantoin + CO2 + Hydrogen peroxide in the cytosol. Uricase (EC 1.7.3.3), no gene assigned.

Aromatic Compounds Degradation, Toluene Pathway
- H+ + NADH + O2 + Toluene -> H2O + NAD+ + Benzyl alcohol in the cytosol. Toluene monooxygenase  pWW0 (EC 1.14.13, 1.14.13.), no gene assigned.